Organism: Fulvimonas soli. Proteins placed by automatic annotation (unreviewed entries).

Sub-pathway: glycine from L-threonine
Step 1 of 2: L-threonine 3-dehydrogenase (EC 1.1.1.103). Genes: tdh (C7456_10184, A0A316IGT9)
  L-threonine + NAD(+) = (2S)-2-amino-3-oxobutanoate + NADH + H(+) [RHEA:13161]
Step 2 of 2: glycine C-acetyltransferase (EC 2.3.1.29). Genes: kbl (C7456_10183, A0A316IHA4)
  glycine + acetyl-CoA = (2S)-2-amino-3-oxobutanoate + CoA [RHEA:20736]

Pathway: L-threonine degradation via oxydo-reductase pathway (amino-acid degradation) in Fulvimonas soli.
